Peptidoglycan biosynthesis in Stenotrophobium rhamnosiphilum

Class: Cell wall biogenesis. Proteins placed by automatic annotation (unreviewed entries).

Member: D-alanine--D-alanine ligase (EC 6.3.2.4). Genes: ddl (CJD38_14445, A0A2T5MDQ6)
  2 D-alanine + ATP = D-alanyl-D-alanine + ADP + phosphate + H(+) [RHEA:11224]
Member: UDP-N-acetylmuramate dehydrogenase (EC 1.3.1.98). Genes: murB (CJD38_14450, A0A2T5MDN8)
  UDP-N-acetyl-alpha-D-muramate + NADP(+) = UDP-N-acetyl-3-O-(1-carboxyvinyl)-alpha-D-glucosamine + NADPH + H(+) [RHEA:12248]
Member: glutamate racemase (EC 5.1.1.3). Genes: murI (CJD38_04905, A0A2T5MHF4)
  L-glutamate = D-glutamate [RHEA:12813]
Member: UDP-N-acetylmuramoyl-L-alanine--D-glutamate ligase (EC 6.3.2.9). Genes: murD (CJD38_14470, A0A2T5MDP1)
  UDP-N-acetyl-alpha-D-muramoyl-L-alanine + D-glutamate + ATP = UDP-N-acetyl-alpha-D-muramoyl-L-alanyl-D-glutamate + ADP + phosphate + H(+) [RHEA:16429]
Member: UDP-N-acetylglucosamine 1-carboxyvinyltransferase (EC 2.5.1.7). Genes: murA (CJD38_14545, A0A2T5MDT6)
  phosphoenolpyruvate + UDP-N-acetyl-alpha-D-glucosamine = UDP-N-acetyl-3-O-(1-carboxyvinyl)-alpha-D-glucosamine + phosphate [RHEA:18681]
Member: UDP-N-acetylmuramate--L-alanine ligase (EC 6.3.2.8). Genes: murC (CJD38_14455, A0A2T5MDM9)
  UDP-N-acetyl-alpha-D-muramate + L-alanine + ATP = UDP-N-acetyl-alpha-D-muramoyl-L-alanine + ADP + phosphate + H(+) [RHEA:23372]
Member: UDP-N-acetylmuramoyl-L-alanyl-D-glutamate--2,6-diaminopimelate ligase (EC 6.3.2.13). Genes: murE (CJD38_14485, A0A2T5MDS4)
  UDP-N-acetyl-alpha-D-muramoyl-L-alanyl-D-glutamate + meso-2,6-diaminopimelate + ATP = UDP-N-acetyl-alpha-D-muramoyl-L-alanyl-gamma-D-glutamyl-meso-2,6-diaminopimelate + ADP + phosphate + H(+) [RHEA:23676]
Member: peptidoglycan glycosyltransferase (EC 2.4.99.28). Genes: mrdB (CJD38_14120, A0A2T5MDI3), ftsW (CJD38_14465, A0A2T5MDP2), pbpC (CJD38_11480, A0A2T5MEB8), mtgA (CJD38_12670, A0A2T5MF45), CJD38_07960 (A0A2T5MFC4), mrcB (CJD38_05465, A0A2T5MHR3)
  [GlcNAc-(1->4)-Mur2Ac(oyl-L-Ala-gamma-D-Glu-L-Lys-D-Ala-D-Ala)](n)-di-trans,octa-cis-undecaprenyl diphosphate + beta-D-GlcNAc-(1->4)-Mur2Ac(oyl-L-Ala-gamma-D-Glu-L-Lys-D-Ala-D-Ala)-di-trans,octa-cis-undecaprenyl diphosphate = [GlcNAc-(1->4)-Mur2Ac(oyl-L-Ala-gamma-D-Glu-L-Lys-D-Ala-D-Ala)](n+1)-di-trans,octa-cis-undecaprenyl diphosphate + di-trans,octa-cis-undecaprenyl diphosphate + H(+) [RHEA:23708]
Member: UDP-N-acetylmuramoyl-tripeptide--D-alanyl-D-alanine ligase (EC 6.3.2.10). Genes: murF (CJD38_14480, A0A2T5MDP4)
  D-alanyl-D-alanine + UDP-N-acetyl-alpha-D-muramoyl-L-alanyl-gamma-D-glutamyl-meso-2,6-diaminopimelate + ATP = UDP-N-acetyl-alpha-D-muramoyl-L-alanyl-gamma-D-glutamyl-meso-2,6-diaminopimeloyl-D-alanyl-D-alanine + ADP + phosphate + H(+) [RHEA:28374]
Member: phospho-N-acetylmuramoyl-pentapeptide-transferase (EC 2.7.8.13). Genes: mraY (CJD38_14475, A0A2T5MDP5)
  UDP-N-acetyl-alpha-D-muramoyl-L-alanyl-gamma-D-glutamyl-meso-2,6-diaminopimeloyl-D-alanyl-D-alanine + di-trans,octa-cis-undecaprenyl phosphate = di-trans,octa-cis-undecaprenyl diphospho-N-acetyl-alpha-D-muramoyl-L-alanyl-D-glutamyl-meso-2,6-diaminopimeloyl-D-alanyl-D-alanine + UMP [RHEA:28386]
Member: undecaprenyldiphospho-muramoylpentapeptide beta-N-acetylglucosaminyltransferase (EC 2.4.1.227). Genes: murG (CJD38_14460, A0A2T5MDP7)
  di-trans,octa-cis-undecaprenyl diphospho-N-acetyl-alpha-D-muramoyl-L-alanyl-D-glutamyl-meso-2,6-diaminopimeloyl-D-alanyl-D-alanine + UDP-N-acetyl-alpha-D-glucosamine = di-trans,octa-cis-undecaprenyl diphospho-[N-acetyl-alpha-D-glucosaminyl-(1->4)]-N-acetyl-alpha-D-muramoyl-L-alanyl-D-glutamyl-meso-2,6-diaminopimeloyl-D-alanyl-D-alanine + UDP + H(+) [RHEA:31227]
Other members. Genes: mrdA (CJD38_14115, A0A2T5MDI7), CJD38_14135 (A0A2T5MDK8), ftsI (CJD38_14490, A0A2T5MDP0), CJD38_08965 (A0A2T5MFV3), mviN (CJD38_06120, A0A2T5MI28), CJD38_03320 (A0A2T5MKN9)
